Purine metabolism in Thermobacillus composti KWC4
Subsystem of EMBL GEMs Thermobacillus composti KWC4, a genome-scale metabolic model of Thermobacillus composti KWC4. It holds 3 reactions and 3 genes.
The model file names no subsystems; reactions are grouped by the subsystem or pathway that their identifiers have in BiGG, VMH, KEGG or MetaCyc, so a group may be only a fragment of its pathway.

- Allantoin [extracellular space] + H+ [extracellular space] <=> Allantoin [cytosol] + H+ [cytosol]. Allantoin transport in via proton symport, no gene assigned.
- Guanosine + H2O => Guanine + D-Ribose in the cytosol. Gnnuc (EC 3.2.2.8), encoded by WP_015254224.1.
- ATP + IDP => ADP + ITP in the cytosol. Nucleoside diphosphate kinase  ATPIDP (EC 2.7.4.6), encoded by WP_015253560.1 or WP_015254733.1.

Genes: WP_015254224.1, WP_015253560.1, WP_015254733.1